Organism: Hymenobacter ginkgonis. Proteins placed by automatic annotation (unreviewed entries).

Sub-pathway: protein N(6)-(lipoyl)lysine from octanoyl-[acyl-carrier-protein]
Step 1 of 2: lipoyl(octanoyl) transferase (EC 2.3.1.181). Genes: lipB (GO988_08970, A0A7K1TDH0)
  octanoyl-[ACP] + L-lysyl-[protein] = N(6)-octanoyl-L-lysyl-[protein] + holo-[ACP] + H(+) [RHEA:17665]
Step 2 of 2: lipoyl synthase (EC 2.8.1.8). Genes: lipA (GO988_08130, A0A7K1TD20)
  [[Fe-S] cluster scaffold protein carrying a second [4Fe-4S](2+) cluster] + N(6)-octanoyl-L-lysyl-[protein] + 2 oxidized [2Fe-2S]-[ferredoxin] + 2 S-adenosyl-L-methionine + 4 H(+) = [[Fe-S] cluster scaffold protein] + N(6)-[(R)-dihydrolipoyl]-L-lysyl-[protein] + 4 Fe(3+) + 2 hydrogen sulfide + 2 5'-deoxyadenosine + 2 L-methionine + 2 reduced [2Fe-2S]-[ferredoxin] [RHEA:16585]

Pathway: protein lipoylation via endogenous pathway (protein modification) in Hymenobacter ginkgonis.
